Regulon: Tp_un0031_008 targets
Species: Thellungiella parvula
Database: PlantRegMap
Method: promoter motif matches that lie in conserved elements or pass the FunTFBS conservation filter

Targets with a motif in a conserved element (15):
Tp1g02880, Tp1g08340, Tp1g09580, Tp1g33330, Tp1g33590, Tp2g01120, Tp2g02130, Tp2g16300, Tp3g32780, Tp4g24080, Tp5g09000, Tp5g09920, Tp5g10420, Tp6g17810, Tp7g06610
